Organism: Pseudobacteroides cellulosolvens ATCC 35603 = DSM 2933. Proteins placed by automatic annotation (unreviewed entries).

Member: N-acetylglucosaminyldiphosphoundecaprenol N-acetyl-beta-D-mannosaminyltransferase (EC 2.4.1.187). Genes: Bccel_2658 (A0A0L6JPS9)
  UDP-N-acetyl-alpha-D-mannosamine + N-acetyl-alpha-D-glucosaminyl-di-trans,octa-cis-undecaprenyl diphosphate = N-acetyl-beta-D-mannosaminyl-(1->4)-N-acetyl-alpha-D-glucosaminyl di-trans,octa-cis-undecaprenyl diphosphate + UDP + H(+) [RHEA:16053]

Pathway: teichoic acid biosynthesis (cell wall biogenesis) in Pseudobacteroides cellulosolvens ATCC 35603 = DSM 2933.
